Protoheme biosynthesis in Allorhodopirellula solitaria

Class: Porphyrin-containing compound metabolism. Proteins placed by automatic annotation (unreviewed entries).

Sub-pathway: protoheme from protoporphyrin-IX
Step 1 of 1: protoporphyrin ferrochelatase (EC 4.98.1.1); coproporphyrin ferrochelatase (EC 4.99.1.9). Genes: hemH (CA85_26480, A0A5C5XVE8)
  heme b + 2 H(+) = protoporphyrin IX + Fe(2+) [RHEA:22584]
  Fe-coproporphyrin III + 2 H(+) = coproporphyrin III + Fe(2+) [RHEA:49572]

Not placed at a step:
Member: coproporphyrinogen III oxidase (coproporphyrin-forming) (EC 1.3.3.15). Genes: hemY (CA85_19290, A0A5C5XXJ6)
  coproporphyrinogen III + 3 O2 = coproporphyrin III + 3 H2O2 [RHEA:43436]
